# TGF-beta-activated kinase 1 and MAP3K7-binding protein 2 (Tab2, UniProt Q5U303)

Organism: Rattus norvegicus

## Function
Adapter linking MAP3K7/TAK1 and TRAF6. Promotes MAP3K7 activation in the IL1 signaling pathway. The binding of 'Lys-63'-linked polyubiquitin chains to TAB2 promotes autophosphorylation of MAP3K7 at 'Thr-187'. Regulates the IL1-mediated translocation of NCOR1 out of the nucleus (By similarity). Involved in heart development (By similarity).

## Regulation
TNF receptor-associated factor 6 activates (+) TGF-beta-activated kinase 1 and MAP3K7-binding protein 2
TGF-beta-activated kinase 1 and MAP3K7-binding protein 2 activates (+) Dual specificity mitogen-activated protein kinase kinase 4